Galactose metabolism in Entomobacter blattae

Class: Carbohydrate metabolism. Proteins placed by automatic annotation (unreviewed entries).

Member: UDP-glucose 4-epimerase (EC 5.1.3.2). Genes: galE (JGUZn3_07360, A0A7H1NQB1)
  UDP-alpha-D-glucose = UDP-alpha-D-galactose [RHEA:22168]
